Organism: Homo sapiens
Evidence: text mining, prediction, high-throughput screens or automatic expansion of pathway diagrams; not curated as such by hand

Text-mined or predicted regulation:
Transcription factors without a cited paper, each regulates transcription of [this gene product]: CTCF, EGR1, HNF4A [PAZAR, DoRothEA confidence D]

Intercellular roles and location: intracellular

Target: ZFP92
Identifier: A6NM28
Protein name: Zinc finger protein 92 homolog